Pantothenate and CoA biosynthesis - Algoriphagus sanaruensis
KEGG pathway alm00770
Organism: Algoriphagus sanaruensis (Prokaryotes > Bacteria > Bacteroidota > Algoriphagus)
Projected from a reference pathway through KEGG orthologs, so not all of it need apply to this organism.
Class: Metabolism > Metabolism of cofactors and vitamins

Coenzyme A biosynthesis, pantothenate => CoA (module M00120, complete in this genome)
1) Pantothenate => D-4'-Phosphopantothenate. ATP + Pantothenate <=> ADP + D-4'-Phosphopantothenate (R03018, EC 2.7.1.33). Catalysed by type III pantothenate kinase: AO498_04730, AO498_02255.
2) D-4'-Phosphopantothenate => (R)-4'-Phosphopantothenoyl-L-cysteine. CTP + D-4'-Phosphopantothenate + L-Cysteine <=> CMP + Diphosphate + (R)-4'-Phosphopantothenoyl-L-cysteine (R04231, EC 6.3.2.5). Catalysed by phosphopantothenoylcysteine decarboxylase / phosphopantothenate---cysteine ligase: AO498_05765.
3) (R)-4'-Phosphopantothenoyl-L-cysteine => Pantetheine 4'-phosphate. (R)-4'-Phosphopantothenoyl-L-cysteine <=> Pantetheine 4'-phosphate + CO2 (R03269, EC 4.1.1.36). Catalysed by phosphopantothenoylcysteine decarboxylase / phosphopantothenate---cysteine ligase: AO498_05765.
4) Pantetheine 4'-phosphate <=> Dephospho-CoA. ATP + Pantetheine 4'-phosphate <=> Diphosphate + Dephospho-CoA (R03035, EC 2.7.7.3). Catalysed by pantetheine-phosphate adenylyltransferase: AO498_09290.
5) Dephospho-CoA => CoA. ATP + Dephospho-CoA <=> ADP + CoA (R00130, EC 2.7.1.24). Catalysed by dephospho-CoA kinase: AO498_01520.

Pantothenate biosynthesis, valine/L-aspartate => pantothenate (module M00119, partly present)
1) L-Valine <=> 3-Methyl-2-oxobutanoic acid. L-Valine + 2-Oxoglutarate <=> 3-Methyl-2-oxobutanoic acid + L-Glutamate (R01214, EC 2.6.1.42). Catalysed by branched-chain amino acid aminotransferase: AO498_06115, AO498_12295.
2) 3-Methyl-2-oxobutanoic acid => 2-Dehydropantoate. 5,10-Methylenetetrahydrofolate + 3-Methyl-2-oxobutanoic acid + H2O <=> Tetrahydrofolate + 2-Dehydropantoate (R01226, EC 2.1.2.11). Catalysed by 3-methyl-2-oxobutanoate hydroxymethyltransferase: AO498_00870.
3) 2-Dehydropantoate <=> (R)-Pantoate. Reaction R02472. No gene is listed for this step.
4) New starting compound: L-Aspartate => beta-Alanine. L-Aspartate <=> beta-Alanine + CO2 (R00489, EC 4.1.1.11). Catalysed by aspartate 1-decarboxylase: AO498_03920; tyrosine decarboxylase / aspartate 1-decarboxylase: AO498_15635.
5) (R)-Pantoate + beta-Alanine => Pantothenate. ATP + (R)-Pantoate + beta-Alanine <=> AMP + Diphosphate + Pantothenate (R02473, EC 6.3.2.1). Catalysed by pantoate--beta-alanine ligase: AO498_03925.

Further reactions
3-Aminopropanal => beta-Alanine. 3-Aminopropanal + NAD+ + H2O <=> beta-Alanine + NADH + H+ (R00904, EC 1.2.1.3). Catalysed by aldehyde dehydrogenase (NAD+): AO498_01875.
Acyl-carrier protein => Pantetheine 4'-phosphate + Apo-[acyl-carrier protein]. Acyl-carrier protein + H2O <=> Pantetheine 4'-phosphate + Apo-[acyl-carrier protein] (R01623, EC 3.1.4.14). Catalysed by acyl carrier protein phosphodiesterase: AO498_08190.
Pyruvate => (S)-2-Acetolactate. (S)-2-Acetolactate + CO2 <=> 2 Pyruvate (R00226, EC 2.2.1.6). Catalysed by acetolactate synthase I/II/III large subunit: AO498_16830; acetolactate synthase I/III small subunit: AO498_16825.
(S)-2-Acetolactate => (R)-2,3-Dihydroxy-3-methylbutanoate. (R)-2,3-Dihydroxy-3-methylbutanoate + NADP+ <=> (S)-2-Acetolactate + NADPH + H+ (R04439, EC 1.1.1.86). Catalysed by ketol-acid reductoisomerase: AO498_16820.
(R)-2,3-Dihydroxy-3-methylbutanoate => 3-Methyl-2-oxobutanoic acid. (R)-2,3-Dihydroxy-3-methylbutanoate <=> 3-Methyl-2-oxobutanoic acid + H2O (R04441, EC 4.2.1.9). Catalysed by dihydroxy-acid dehydratase: AO498_16835.
3-Ureidopropionate => beta-Alanine. 3-Ureidopropionate + H2O <=> beta-Alanine + CO2 + Ammonia (R00905, EC 3.5.1.6). Catalysed by beta-ureidopropionase / N-carbamoyl-L-amino-acid hydrolase: AO498_05385.
Pantetheine => Pantetheine 4'-phosphate. ATP + Pantetheine <=> ADP + Pantetheine 4'-phosphate (R02971, EC 2.7.1.33). Catalysed by type III pantothenate kinase: AO498_04730, AO498_02255.
N-((R)-Pantothenoyl)-L-cysteine => (R)-4'-Phosphopantothenoyl-L-cysteine. ATP + N-((R)-Pantothenoyl)-L-cysteine <=> ADP + (R)-4'-Phosphopantothenoyl-L-cysteine (R04391, EC 2.7.1.33). Catalysed by type III pantothenate kinase: AO498_04730, AO498_02255.

Modules complete in this genome
Valine/isoleucine biosynthesis, pyruvate => valine / 2-oxobutanoate => isoleucine (M00019)
Coenzyme A biosynthesis, pantothenate => CoA (M00120)
